MapMan bin: Protein homeostasis > ubiquitin-proteasome system > 26S proteasome > 20S core particle > beta-type components > component beta type-2
Species: Helianthus annuus
Database: MapMan bin assignment (PLAZA 5.0)
Identifier: 19.2.5.1.2.2
Parent bin: Protein homeostasis > ubiquitin-proteasome system > 26S proteasome > 20S core particle > beta-type components

Genes assigned to this bin (2):
- HanXRQChr11g0329151
- HanXRQChr17g0539861
